Taurine and hypotaurine metabolism - Borrelia puertoricensis
KEGG pathway bpur00430
Organism: Borrelia puertoricensis (Prokaryotes > Bacteria > Spirochaetota > Borrelia)
Genes are placed on KEGG's reference pathway by orthology. The organism may not use every step.
Class: Metabolism > Metabolism of other amino acids

Phosphate acetyltransferase-acetate kinase pathway, acetyl-CoA => acetate (module M00579, complete in this genome):
1. Acetyl-CoA <=> Acetyl phosphate. Acetyl-CoA + Orthophosphate <=> CoA + Acetyl phosphate (R00230, EC 2.3.1.8). Catalysed by phosphate acetyltransferase: pta (bpuSUM_000591).
2. Acetyl phosphate <=> Acetate. ATP + Acetate <=> ADP + Acetyl phosphate (R00315, EC 2.7.2.1). Catalysed by acetate kinase: bpuSUM_000628.

Modules complete in this genome:
* Phosphate acetyltransferase-acetate kinase pathway, acetyl-CoA => acetate (M00579)
